# Styrene degradation - Cupriavidus pinatubonensis JMP134
KEGG pathway reu00643
Organism: Cupriavidus pinatubonensis JMP134 (Prokaryotes > Bacteria > Betaproteobacteria > Cupriavidus)
The steps and any description are KEGG's general ones. This genome's genes are matched to them by orthology.
Class: Metabolism > Xenobiotics biodegradation and metabolism

[Reactions]
- Homogentisate => 4-Maleylacetoacetate. Homogentisate + Oxygen <=> 4-Maleylacetoacetate (R02519, EC 1.13.11.5). Catalysed by homogentisate 1,2-dioxygenase: Reut_B3923.
- 4-Maleylacetoacetate <=> 4-Fumarylacetoacetate (R03181, EC 5.2.1.2). Catalysed by maleylacetoacetate isomerase: Reut_A0333, Reut_B5804, Reut_B5862.
- 4-Fumarylacetoacetate => Fumarate + Acetoacetate. Acetoacetate + Fumarate <=> 4-Fumarylacetoacetate + H2O (R01364, EC 3.7.1.2). Catalysed by fumarylacetoacetase: Reut_A1794, Reut_B3924; fumarylacetoacetate (FAA) hydrolase: Reut_A0111.
- Lactoyl-CoA => (S)-Lactate. Lactoyl-CoA + Acetate <=> (S)-Lactate + Acetyl-CoA (R05508, EC 2.8.3.1). Catalysed by propionate CoA-transferase: Reut_A1494, Reut_C6427.
- Acrylamide => Acrylic acid. Acrylic acid + Ammonia <=> Acrylamide + H2O (R05551, EC 3.5.1.4). Catalysed by amidase: Reut_A1619, Reut_A1658, Reut_B3768, Reut_B4073, Reut_B4143, Reut_B5142.
- 3-Vinylcatechol => 2-Hydroxy-6-oxoocta-2,4,7-trienoate. 3-Vinylcatechol + Oxygen <=> 2-Hydroxy-6-oxoocta-2,4,7-trienoate (R05404, EC 1.13.11.2). Catalysed by catechol 2,3-dioxygenase: Reut_B5687.
- 2-Hydroxy-6-oxoocta-2,4,7-trienoate => Acrylic acid + 2-Hydroxy-2,4-pentadienoate. 2-Hydroxy-6-oxoocta-2,4,7-trienoate + H2O <=> 2-Hydroxy-2,4-pentadienoate + Acrylic acid (R05362, EC 3.7.1.9). Catalysed by 2-hydroxymuconate-semialdehyde hydrolase: Reut_B5690.
- Phenylacetaldehyde => Phenylacetic acid. Phenylacetaldehyde + NAD+ + H2O <=> Phenylacetic acid + NADH + H+ (R02536, EC 1.2.1.39). Catalysed by phenylacetaldehyde dehydrogenase: Reut_B4074.
- 2-Phenylacetamide => Phenylacetic acid. 2-Phenylacetamide + H2O <=> Phenylacetic acid + Ammonia (R02540, EC 3.5.1.4). Catalysed by amidase: Reut_A1619, Reut_A1658, Reut_B3768, Reut_B4073, Reut_B4143, Reut_B5142.

[Other genes on the map]
- Reut_A1559: putative CoA transferase beta subunit [K28229; EC 4.1.-.-]
